Fatty acid biosynthesis (odd-chain) in Vulpes vulpes
Subsystem of 9627 (GEMsforTrophicLevels), a genome-scale metabolic model of Vulpes vulpes. It holds 29 reactions and 1 gene.

- [ACP] + propanoyl-CoA => CoA + propanoyl-[ACP] in the cytosol. HMR_2227 (EC 2.3.1.85), encoded by FASN.
- H+ + malonyl-[ACP] + propanoyl-[ACP] => [ACP] + 3-oxopentanoyl-[ACP] + CO2 in the cytosol. HMR_2228 (EC 2.3.1.85), encoded by FASN.
- 3-oxopentanoyl-[ACP] + H+ + NADPH => 3-hydroxypentanoyl-[ACP] + NADP+ in the cytosol. HMR_2229 (EC 2.3.1.85), encoded by FASN.
- 3-hydroxypentanoyl-[ACP] => (2E)-pentenoyl-[ACP] + H2O in the cytosol. HMR_2230 (EC 2.3.1.85), encoded by FASN.
- (2E)-pentenoyl-[ACP] + H+ + NADPH => NADP+ + pentanoyl-[ACP] in the cytosol. HMR_2231 (EC 2.3.1.85), encoded by FASN.
- H+ + malonyl-[ACP] + pentanoyl-[ACP] => [ACP] + 3-oxoheptanoyl-[ACP] + CO2 in the cytosol. HMR_2232 (EC 2.3.1.85), encoded by FASN.
- 3-oxoheptanoyl-[ACP] + H+ + NADPH => 3-hydroxyheptanoyl-[ACP] + NADP+ in the cytosol. HMR_2233 (EC 2.3.1.85), encoded by FASN.
- 3-hydroxyheptanoyl-[ACP] => (2E)-heptenoyl-[ACP] + H2O in the cytosol. HMR_2234 (EC 2.3.1.85), encoded by FASN.
- (2E)-heptenoyl-[ACP] + H+ + NADPH => heptanoyl-[ACP] + NADP+ in the cytosol. HMR_2235 (EC 2.3.1.85), encoded by FASN.
- H+ + heptanoyl-[ACP] + malonyl-[ACP] => [ACP] + 3-oxononanoyl-[ACP] + CO2 in the cytosol. HMR_2236 (EC 2.3.1.85), encoded by FASN.
- 3-oxononanoyl-[ACP] + H+ + NADPH => 3-hydroxynonanoyl-[ACP] + NADP+ in the cytosol. HMR_2237 (EC 2.3.1.85), encoded by FASN.
- 3-hydroxynonanoyl-[ACP] => (2E)-nonenoyl-[ACP] + H2O in the cytosol. HMR_2238 (EC 2.3.1.85), encoded by FASN.
- (2E)-nonenoyl-[ACP] + H+ + NADPH => NADP+ + nonanoyl-[ACP] in the cytosol. HMR_2239 (EC 2.3.1.85), encoded by FASN.
- H+ + malonyl-[ACP] + nonanoyl-[ACP] => [ACP] + 3-oxoundecanoyl-[ACP] + CO2 in the cytosol. HMR_2240 (EC 2.3.1.85), encoded by FASN.
- 3-oxoundecanoyl-[ACP] + H+ + NADPH => 3-hydroxyundecanoyl-[ACP] + NADP+ in the cytosol. HMR_2241 (EC 2.3.1.85), encoded by FASN.
- 3-hydroxyundecanoyl-[ACP] => (2E)-undecenoyl-[ACP] + H2O in the cytosol. HMR_2242 (EC 2.3.1.85), encoded by FASN.
- (2E)-undecenoyl-[ACP] + H+ + NADPH => NADP+ + undecanoyl-[ACP] in the cytosol. HMR_2243 (EC 2.3.1.85), encoded by FASN.
- H+ + malonyl-[ACP] + undecanoyl-[ACP] => [ACP] + 3-oxotridecanoyl-[ACP] + CO2 in the cytosol. HMR_2244 (EC 2.3.1.85), encoded by FASN.
- 3-oxotridecanoyl-[ACP] + H+ + NADPH => 3-hydroxytridecanoyl-[ACP] + NADP+ in the cytosol. HMR_2245 (EC 2.3.1.85), encoded by FASN.
- 3-hydroxytridecanoyl-[ACP] => (2E)-tridecenoyl-[ACP] + H2O in the cytosol. HMR_2246 (EC 2.3.1.85), encoded by FASN.
- (2E)-tridecenoyl-[ACP] + H+ + NADPH => NADP+ + tridecanoyl-[ACP] in the cytosol. HMR_2247 (EC 2.3.1.85), encoded by FASN.
- H+ + malonyl-[ACP] + tridecanoyl-[ACP] => [ACP] + 3-oxopentadecanoyl-[ACP] + CO2 in the cytosol. HMR_2249 (EC 2.3.1.85), encoded by FASN.
- 3-oxopentadecanoyl-[ACP] + H+ + NADPH => 3-hydroxypentadecanoyl-[ACP] + NADP+ in the cytosol. HMR_2250 (EC 2.3.1.85), encoded by FASN.
- 3-hydroxypentadecanoyl-[ACP] => (2E)-pentadecenoyl-[ACP] + H2O in the cytosol. HMR_2251 (EC 2.3.1.85), encoded by FASN.
- (2E)-pentadecenoyl-[ACP] + H+ + NADPH => NADP+ + pentadecanoyl-[ACP] in the cytosol. HMR_2252 (EC 2.3.1.85), encoded by FASN.
- H+ + malonyl-[ACP] + pentadecanoyl-[ACP] => [ACP] + 3-oxoheptadecanoyl-[ACP] + CO2 in the cytosol. HMR_2254 (EC 2.3.1.85), encoded by FASN.
- 3-oxoheptadecanoyl-[ACP] + H+ + NADPH => 3-hydroxyheptadecanoyl-[ACP] + NADP+ in the cytosol. HMR_2255 (EC 2.3.1.85), encoded by FASN.
- 3-hydroxyheptadecanoyl-[ACP] => (2E)-heptadecenoyl-[ACP] + H2O in the cytosol. HMR_2256 (EC 2.3.1.85), encoded by FASN.
- (2E)-heptadecenoyl-[ACP] + H+ + NADPH => heptadecanoyl-[ACP] + NADP+ in the cytosol. HMR_2257 (EC 2.3.1.85), encoded by FASN.